L-histidine biosynthesis in Seinonella peptonophila

Class: Amino-acid biosynthesis. Proteins placed by automatic annotation (unreviewed entries).

Sub-pathway: L-histidine from 5-phospho-alpha-D-ribose 1-diphosphate
Step 1 of 9: ATP phosphoribosyltransferase (EC 2.4.2.17). Genes: hisG (SAMN05444392_10594, A0A1M4XNK6)
  1-(5-phospho-beta-D-ribosyl)-ATP + diphosphate = 5-phospho-alpha-D-ribose 1-diphosphate + ATP [RHEA:18473]
Step 3 of 9: phosphoribosyl-AMP cyclohydrolase (EC 3.5.4.19); phosphoribosyl-ATP diphosphatase (EC 3.6.1.31). Genes: hisI (SAMN05444392_10588, A0A1M4XNE4)
  1-(5-phospho-beta-D-ribosyl)-5'-AMP + H2O = 1-(5-phospho-beta-D-ribosyl)-5-[(5-phospho-beta-D-ribosylamino)methylideneamino]imidazole-4-carboxamide [RHEA:20049]
  1-(5-phospho-beta-D-ribosyl)-ATP + H2O = 1-(5-phospho-beta-D-ribosyl)-5'-AMP + diphosphate + H(+) [RHEA:22828]
Step 4 of 9: 1-(5-phosphoribosyl)-5-[(5-phosphoribosylamino)methylideneamino]imidazole-4-carboxamide isomerase (EC 5.3.1.16). Genes: hisA (SAMN05444392_10590, A0A1M4XNE2)
  1-(5-phospho-beta-D-ribosyl)-5-[(5-phospho-beta-D-ribosylamino)methylideneamino]imidazole-4-carboxamide = 5-[(5-phospho-1-deoxy-D-ribulos-1-ylimino)methylamino]-1-(5-phospho-beta-D-ribosyl)imidazole-4-carboxamide [RHEA:15469]
Step 5 of 9: imidazole glycerol-phosphate synthase (EC 4.3.2.10). Genes: hisF (SAMN05444392_10589, A0A1M4XN70)
  5-[(5-phospho-1-deoxy-D-ribulos-1-ylimino)methylamino]-1-(5-phospho-beta-D-ribosyl)imidazole-4-carboxamide + L-glutamine = D-erythro-1-(imidazol-4-yl)glycerol 3-phosphate + 5-amino-1-(5-phospho-beta-D-ribosyl)imidazole-4-carboxamide + L-glutamate + H(+) [RHEA:24793]
Step 5 of 9: imidazole glycerol-phosphate synthase (EC 4.3.2.10); glutaminase (EC 3.5.1.2). Genes: hisH (SAMN05444392_10591, A0A1M4XNM7)
  5-[(5-phospho-1-deoxy-D-ribulos-1-ylimino)methylamino]-1-(5-phospho-beta-D-ribosyl)imidazole-4-carboxamide + L-glutamine = D-erythro-1-(imidazol-4-yl)glycerol 3-phosphate + 5-amino-1-(5-phospho-beta-D-ribosyl)imidazole-4-carboxamide + L-glutamate + H(+) [RHEA:24793]
  L-glutamine + H2O = L-glutamate + NH4(+) [RHEA:15889]
Step 6 of 9: imidazoleglycerol-phosphate dehydratase (EC 4.2.1.19). Genes: hisB (SAMN05444392_10592, A0A1M4XN16)
  D-erythro-1-(imidazol-4-yl)glycerol 3-phosphate = 3-(imidazol-4-yl)-2-oxopropyl phosphate + H2O [RHEA:11040]
Step 7 of 9: histidinol-phosphate transaminase (EC 2.6.1.9). Genes: hisC (SAMN05444392_101436, A0A1M4TEZ3), hisC (SAMN05444392_1103, A0A1M4ZN18)
  L-histidinol phosphate + 2-oxoglutarate = 3-(imidazol-4-yl)-2-oxopropyl phosphate + L-glutamate [RHEA:23744]
Step 8 of 9: histidinol-phosphatase (EC 3.1.3.15). Genes: SAMN05444392_11380 (A0A1M5AF83)
  L-histidinol phosphate + H2O = L-histidinol + phosphate [RHEA:14465]
Step 9 of 9: histidinol dehydrogenase (EC 1.1.1.23). Genes: hisD (SAMN05444392_102153, A0A1M4V3Y0), hisD (SAMN05444392_10593, A0A1M4XNK5)
  L-histidinol + 2 NAD(+) + H2O = L-histidine + 2 NADH + 3 H(+) [RHEA:20641]

Not placed at a step:
Other members. Genes: hisZ (SAMN05444392_10595, A0A1M4XNN4)
